Protein homeostasis > proteolysis > serine-type peptidase activities > S8-class protease (subtilisin) families > protease (SBT6.2)
Medicago truncatula, MapMan bin assignment (PLAZA 5.0)

Identifier: 19.4.2.1.7
Parent bin: Protein homeostasis > proteolysis > serine-type peptidase activities > S8-class protease (subtilisin) families

Genes assigned to this bin (2):
- Medtr1g101030
- Medtr0025s0060
